One subsystem of ecModel_batch (Yeast-Species-GEMs, ec_Lachancea_thermotolerans_GEM), a genome-scale metabolic model of Lachancea thermotolerans: 25 reactions and 19 genes.

1. alpha-glucosidase, EC 3.2.1.10, 3.2.1.20
   H2O + maltose => 2 D-glucose  (cytoplasm)
   Genes: MAL32 [YBR299W] or IMA1 [YGR287C] or MAL12 [YGR292W] or IMA3 [YIL172C] or IMA5 [YJL216C] or IMA4 [YJL221C]

2. hexokinase (D-glucose:ATP) (arm)
   ATP + D-glucose => pmet_r_0534  (cytoplasm)
   Genes: YLR446W [C5DFN3_LACTC] or GLK1 [YCL040W] or HXK1 [YFR053C] or HXK2 [C5DLG0_LACTC]

3. hexokinase (D-glucose:ATP) (No1)
   4.9781e-06 prot_C5DFN3 + pmet_r_0534 => ADP + D-glucose 6-phosphate + H+  (cytoplasm)
   Genes: YLR446W [C5DFN3_LACTC]

4. phosphoglucomutase, EC 5.4.2.2
   D-glucose 6-phosphate => D-glucose 1-phosphate  (cytoplasm)
   Genes: PGM2 [YMR105C] or PGM1 [C5DGF0_LACTC]

5. phosphoglucomutase (reversible), EC 5.4.2.2
   D-glucose 1-phosphate => D-glucose 6-phosphate  (cytoplasm)
   Genes: PGM2 [YMR105C] or PGM1 [C5DGF0_LACTC]

6. UTP-glucose-1-phosphate uridylyltransferase (No1)
   D-glucose 1-phosphate + H+ + UTP + 2.9728e-06 prot_C5DGQ6 => diphosphate + UDP-D-glucose  (cytoplasm)
   Genes: UGP1 [C5DGQ6_LACTC]

7. UDPglucose 4-epimerase, EC 5.1.3.2, 5.1.3.3
   UDP-D-glucose => UDP-D-galactose  (cytoplasm)
   Genes: GAL10 [C5DBE6_LACTC]

8. UDPglucose 4-epimerase (reversible), EC 5.1.3.2, 5.1.3.3
   UDP-D-galactose => UDP-D-glucose  (cytoplasm)
   Genes: GAL10 [C5DBE6_LACTC]

9. UDPglucose--hexose-1-phosphate uridylyltransferase (No1)
   alpha-D-galactose 1-phosphate + UDP-D-glucose + 2.8144e-07 prot_C5DBE7 => D-glucose 1-phosphate + UDP-D-galactose  (cytoplasm)
   Genes: GAL7 [C5DBE7_LACTC]

10. UDPglucose--hexose-1-phosphate uridylyltransferase (reversible) (No1)
   D-glucose 1-phosphate + UDP-D-galactose + 2.8144e-07 prot_C5DBE7 => alpha-D-galactose 1-phosphate + UDP-D-glucose  (cytoplasm)
   Genes: GAL7 [C5DBE7_LACTC]

11. galactose-1-phosphate uridylyltransferase (No1)
   alpha-D-galactose 1-phosphate + H+ + UTP + 2.8144e-07 prot_C5DBE7 => diphosphate + UDP-D-galactose  (cytoplasm)
   Genes: GAL7 [C5DBE7_LACTC]

12. UTP-glucose-1-phosphate uridylyltransferase (reversible) (No1)
   diphosphate + UDP-D-glucose + 4.3745e-05 prot_C5DGQ6 => D-glucose 1-phosphate + H+ + UTP  (cytoplasm)
   Genes: UGP1 [C5DGQ6_LACTC]

13. hexokinase (D-glucose:ATP) (No2)
   4.9781e-06 prot_C5DLG0 + pmet_r_0534 => ADP + D-glucose 6-phosphate + H+  (cytoplasm)

14. galactokinase, EC 2.7.1.6
   ATP + D-galactose => ADP + alpha-D-galactose 1-phosphate + H+  (cytoplasm)
   Genes: GAL1 [C5DBE5_LACTC]

15. sucrose hydrolyzing enxyme, EC 3.2.1.26
   H2O + sucrose => D-fructose + D-glucose  (extracellular)
   Genes: SUC2 [C5DDR9_LACTC]

16. hexokinase (D-fructose:ATP) (arm)
   ATP + D-fructose => pmet_r_0533  (cytoplasm)
   Genes: YLR446W [C5DFN3_LACTC] or HXK1 [YFR053C] or HXK2 [C5DLG0_LACTC]

17. hexokinase (D-fructose:ATP) (No1)
   pmet_r_0533 + 4.9781e-06 prot_C5DFN3 => ADP + D-fructose 6-phosphate + H+  (cytoplasm)
   Genes: YLR446W [C5DFN3_LACTC]

18. phosphofructokinase (No1)
   ATP + D-fructose 6-phosphate + 7.7809e-07 prot_C5DBW5 => ADP + D-fructose 1,6-bisphosphate + H+  (cytoplasm)
   Genes: PFK1 [C5DBW5_LACTC]

19. hexokinase (D-fructose:ATP) (No2)
   pmet_r_0533 + 4.9781e-06 prot_C5DLG0 => ADP + D-fructose 6-phosphate + H+  (cytoplasm)
   Genes: HXK2 [C5DLG0_LACTC]

20. hexokinase (D-mannose:ATP) (arm)
   ATP + D-mannose => pmet_r_0535  (cytoplasm)
   Genes: YLR446W [C5DFN3_LACTC] or HXK1 [YFR053C] or HXK2 [C5DLG0_LACTC]

21. hexokinase (D-mannose:ATP) (No1)
   4.9781e-06 prot_C5DFN3 + pmet_r_0535 => ADP + D-mannose 6-phosphate + H+  (cytoplasm)
   Genes: YLR446W [C5DFN3_LACTC]

22. hexokinase (D-mannose:ATP) (No2)
   4.9781e-06 prot_C5DLG0 + pmet_r_0535 => ADP + D-mannose 6-phosphate + H+  (cytoplasm)
   Genes: HXK2 [C5DLG0_LACTC]

23. phosphofructokinase (s7p) (No1)
   ATP + sedoheptulose 7-phosphate + 7.7809e-07 prot_C5DBW5 => ADP + H+ + sedoheptulose 1,7-bisphosphate  (cytoplasm)
   Genes: PFK1 [C5DBW5_LACTC]

24. phosphopentomutase, EC 5.4.2.2, 5.4.2.7
   alpha-D-ribose 1-phosphate(2-) => ribose-5-phosphate  (cytoplasm)
   Genes: PGM1 [C5DGF0_LACTC] or PGM2 [YMR105C] or PRM15 [C5DDU5_LACTC]

25. phosphopentomutase (reversible), EC 5.4.2.2, 5.4.2.7
   ribose-5-phosphate => alpha-D-ribose 1-phosphate(2-)  (cytoplasm)
   Genes: PGM1 [C5DGF0_LACTC] or PGM2 [YMR105C] or PRM15 [C5DDU5_LACTC]

Genes: MAL32, IMA1, MAL12, IMA3, IMA5, IMA4, GAL1, PGM2, PGM1, PRM15, SUC2, GAL10, GAL7, YLR446W, HXK1, HXK2, GLK1, PFK1, UGP1

Subsystem: Galactose metabolism